CTP biosynthesis via de novo pathway in Scyliorhinus torazame

Class: Pyrimidine metabolism. Proteins placed by automatic annotation (unreviewed entries).

Sub-pathway: CTP from UDP
Step 2 of 2: CTP synthase (glutamine hydrolyzing) (EC 6.3.4.2). Genes: scyTo_0001065 (A0A401P8T5)
  UTP + L-glutamine + ATP + H2O = CTP + L-glutamate + ADP + phosphate + 2 H(+) [RHEA:26426]
